Pyridoxal 5'-phosphate salvage in Ornithobacterium rhinotracheale DSM 15997

Class: Cofactor metabolism. Proteins placed by automatic annotation (unreviewed entries).

Sub-pathway: pyridoxal 5'-phosphate from pyridoxine 5'-phosphate
Step 1 of 1: pyridoxal 5'-phosphate synthase (EC 1.4.3.5). Genes: pdxH (Ornrh_1498, I4A135)
  pyridoxine 5'-phosphate + O2 = pyridoxal 5'-phosphate + H2O2 [RHEA:15149]
  pyridoxamine 5'-phosphate + O2 + H2O = pyridoxal 5'-phosphate + H2O2 + NH4(+) [RHEA:15817]
